Erythritol degradation in Mesorhizobium plurifarium

Class: Carbohydrate metabolism. Proteins placed by automatic annotation (unreviewed entries).

Member: L-erythrulose-1-phosphate isomerase (EC 5.3.1.33). Genes: tpiA (MPL3356_160166, A0A090DGG3)
  L-erythrulose 1-phosphate = D-erythrulose 4-phosphate [RHEA:49588]
